# Amino acid metabolism > degradation > branched-chain amino acid > branched-chain alpha-keto acid dehydrogenase complex > dihydrolipoamide dehydrogenase component E3

Organism: Acer truncatum
Source: MapMan bin assignment (PLAZA 5.0)

Genes assigned to this bin (1):
- Atru.chr4.3081

Identifier: 4.2.7.2.3
Parent bin: Amino acid metabolism > degradation > branched-chain amino acid > branched-chain alpha-keto acid dehydrogenase complex
